Dimethylallyl diphosphate biosynthesis in Loxodonta africana

Class: Isoprenoid biosynthesis. Proteins placed by automatic annotation (unreviewed entries).

Sub-pathway: dimethylallyl diphosphate from isopentenyl diphosphate
Step 1 of 1: isopentenyl-diphosphate Delta-isomerase (EC 5.3.3.2). Genes: ENSLAFG00000003723.2 (G3SSY2), IDI2 (G3SXR4)
  isopentenyl diphosphate = dimethylallyl diphosphate [RHEA:23284]
